Organism: Secale cereale
Source: MapMan bin assignment (PLAZA 5.0)

Beta-1,3-galactosidase (5):
GWHGASIY010227, GWHGASIY038007, GWHGASIY026220, GWHGASIY000733, GWHGASIY016088

MapMan bin: Cell wall organisation > hemicellulose > arabinogalactan > modification
Identifier: 21.2.5.2
Parent bin: Cell wall organisation > hemicellulose > arabinogalactan
Child terms with annotated genes: Cell wall organisation > hemicellulose > arabinogalactan > modification > beta-1,3-galactosidase (GH43) (5)
